1,6-anhydro-N-acetylmuramate degradation in Bremerella cremea

Class: Amino-sugar metabolism. Proteins placed by automatic annotation (unreviewed entries).

Member: anhydro-N-acetylmuramic acid kinase (EC 2.7.1.170). Genes: anmK (DTL42_01780, A0A368KXR5)
  1,6-anhydro-N-acetyl-beta-muramate + ATP + H2O = N-acetyl-D-muramate 6-phosphate + ADP + H(+) [RHEA:24952]
